Organism: Micromonas commoda
Source: MapMan bin assignment (PLAZA 5.0)

EIF1 assembly factor activity (2):
MCO05G538, MCO16G669

EIF2 Met-tRNA binding factor activity (10):
MCO14G231, MCO13G381, MCO05G349, MCO11G232, MCO03G336, MCO11G382, MCO16G505, MCO16G454, MCO14G154, MCO11G028

EIF3 binding (11):
MCO02G037, MCO03G077, MCO05G711, MCO09G836, MCO13G167, MCO14G118, MCO15G044, MCO15G442, MCO16G041, MCO16G226, MCO16G302

MapMan bin: Protein biosynthesis > translation initiation > Pre-Initiation Complex (PIC) module
Identifier: 17.4.1
Parent bin: Protein biosynthesis > translation initiation
Child terms with annotated genes: Protein biosynthesis > translation initiation > Pre-Initiation Complex (PIC) module > eIF1 PIC assembly factor activity (2); Protein biosynthesis > translation initiation > Pre-Initiation Complex (PIC) module > eIF2 Met-tRNA binding factor activity (10); Protein biosynthesis > translation initiation > Pre-Initiation Complex (PIC) module > eIF3 mRNA-to-PIC binding complex (11)
